KBase model GCF_000968135.1: Transport
Organism: Magnetospira sp. QH-2
44 reactions and 29 genes.
The model file names no subsystems; reactions are grouped by the subsystem or pathway that their identifiers have in BiGG, VMH, KEGG or MetaCyc, so a group may be only a fragment of its pathway.

1. Transport of dicarboxylates, extracellular, EC 2.A.56.-.-
   H+ [extracellular space] + Fumarate [extracellular space] <=> H+ [cytosol] + Fumarate [cytosol]
   Genes: MGMAQ_RS06400

2. Transport of succinate, extracellular, EC 2.A.56.-.-
   Succinate [extracellular space] + H+ [extracellular space] <=> Succinate [cytosol] + H+ [cytosol]
   Genes: MGMAQ_RS06400

3. Lead (Pb+2) ABC transporter
   H2O [cytosol] + ATP [cytosol] + Pb [cytosol] => ADP [cytosol] + Phosphate [cytosol] + H+ [cytosol] + Pb [extracellular space]
   Genes: MGMAQ_RS09920

4. oligopeptide-transporting ATPase, EC 3.6.3.23, 3.A.1.5.-
   H2O [cytosol] + ATP [cytosol] + L-alanylglycine [extracellular space] => ADP [cytosol] + Phosphate [cytosol] + H+ [cytosol] + L-alanylglycine [cytosol]
   Genes: (MGMAQ_RS14750 and MGMAQ_RS08430) or (MGMAQ_RS00555 and MGMAQ_RS10245) or MGMAQ_RS08435 or MGMAQ_RS02745 or (MGMAQ_RS06375 and MGMAQ_RS08450)

5. Dipeptide transport via ABC system (ala-thr), EC 3.A.1.5.-
   H2O [cytosol] + ATP [cytosol] + ala-L-Thr-L [extracellular space] => ADP [cytosol] + Phosphate [cytosol] + H+ [cytosol] + ala-L-Thr-L [cytosol]
   Genes: (MGMAQ_RS14750 and MGMAQ_RS08430) or (MGMAQ_RS00555 and MGMAQ_RS10245) or MGMAQ_RS08435 or MGMAQ_RS02745 or (MGMAQ_RS06375 and MGMAQ_RS08450)

6. phosphate ABC transporter permease protein
   PPi [cytosol] + H+ [cytosol] => PPi [extracellular space] + H+ [extracellular space]
   Genes: MGMAQ_RS10965

7. Dipeptide transport via ABC system (ala-glu), EC 3.A.1.5.-
   H2O [cytosol] + ATP [cytosol] + ala-L-glu-L [extracellular space] => ADP [cytosol] + Phosphate [cytosol] + H+ [cytosol] + ala-L-glu-L [cytosol]
   Genes: (MGMAQ_RS14750 and MGMAQ_RS08430) or (MGMAQ_RS00555 and MGMAQ_RS10245) or MGMAQ_RS08435 or MGMAQ_RS02745 or (MGMAQ_RS06375 and MGMAQ_RS08450)

8. salicin transport via PEP:Pyr PTS
   Phosphoenolpyruvate [cytosol] + Salicin [extracellular space] <=> Pyruvate [cytosol] + Salicin-6P [cytosol]
   Genes: MGMAQ_RS15495

9. oligopeptide-transporting ATPase, EC 3.6.3.23, 3.A.1.5.-
   H2O [cytosol] + ATP [cytosol] + Cys-Gly [extracellular space] => ADP [cytosol] + Phosphate [cytosol] + H+ [cytosol] + Cys-Gly [cytosol]
   Genes: (MGMAQ_RS14750 and MGMAQ_RS08430) or (MGMAQ_RS00555 and MGMAQ_RS10245) or MGMAQ_RS08435 or MGMAQ_RS02745 or (MGMAQ_RS06375 and MGMAQ_RS08450)

10. Ammonia transport via diffusion
   NH3 [extracellular space] <=> NH3 [cytosol]
   Genes: MGMAQ_RS17330 and MGMAQ_RS07555

11. oligopeptide-transporting ATPase, EC 3.6.3.23, 3.A.1.5.-
   H2O [cytosol] + ATP [cytosol] + Gly-Met [extracellular space] => ADP [cytosol] + Phosphate [cytosol] + H+ [cytosol] + Gly-Met [cytosol]
   Genes: (MGMAQ_RS14750 and MGMAQ_RS08430) or (MGMAQ_RS00555 and MGMAQ_RS10245) or MGMAQ_RS08435 or MGMAQ_RS02745 or (MGMAQ_RS06375 and MGMAQ_RS08450)

12. cytochrome oxidase bo3 (ubiquinol-8: 2.5 protons)
   0.5 O2 [cytosol] + 2.5 H+ [cytosol] + Ubiquinol-8 [cytosol] => H2O [cytosol] + 2.5 H+ [extracellular space] + Ubiquinone-8 [cytosol]
   Genes: MGMAQ_RS15260 or (MGMAQ_RS03285 and MGMAQ_RS03280)

13. oligopeptide-transporting ATPase, EC 3.6.3.23, 3.A.1.5.-
   H2O [cytosol] + ATP [cytosol] + ala-L-asp-L [extracellular space] => ADP [cytosol] + Phosphate [cytosol] + H+ [cytosol] + ala-L-asp-L [cytosol]
   Genes: (MGMAQ_RS14750 and MGMAQ_RS08430) or (MGMAQ_RS00555 and MGMAQ_RS10245) or MGMAQ_RS08435 or MGMAQ_RS02745 or (MGMAQ_RS06375 and MGMAQ_RS08450)

14. Gly-Phe ABC transporters, EC 3.A.1.5.-
   H2O [cytosol] + ATP [cytosol] + Gly-Phe [extracellular space] => ADP [cytosol] + Phosphate [cytosol] + H+ [cytosol] + Gly-Phe [cytosol]
   Genes: (MGMAQ_RS14750 and MGMAQ_RS08430) or (MGMAQ_RS00555 and MGMAQ_RS10245) or MGMAQ_RS08435 or MGMAQ_RS02745 or (MGMAQ_RS06375 and MGMAQ_RS08450)

15. Gly-Cys ABC transporters, EC 3.A.1.5.-
   H2O [cytosol] + ATP [cytosol] + Gly-Cys [extracellular space] => ADP [cytosol] + Phosphate [cytosol] + H+ [cytosol] + Gly-Cys [cytosol]
   Genes: (MGMAQ_RS14750 and MGMAQ_RS08430) or (MGMAQ_RS00555 and MGMAQ_RS10245) or MGMAQ_RS08435 or MGMAQ_RS02745 or (MGMAQ_RS06375 and MGMAQ_RS08450)

16. oligopeptide-transporting ATPase, EC 3.6.3.23, 3.A.1.5.-
   H2O [cytosol] + ATP [cytosol] + Gly-Gln [extracellular space] => ADP [cytosol] + Phosphate [cytosol] + H+ [cytosol] + Gly-Gln [cytosol]
   Genes: (MGMAQ_RS14750 and MGMAQ_RS08430) or (MGMAQ_RS00555 and MGMAQ_RS10245) or MGMAQ_RS08435 or MGMAQ_RS02745 or (MGMAQ_RS06375 and MGMAQ_RS08450)

17. Mg2+-importing ATPase, EC 3.6.3.2, 7.2.2.m
   H2O [cytosol] + ATP [cytosol] + Mg [extracellular space] => ADP [cytosol] + Phosphate [cytosol] + H+ [cytosol] + Mg [cytosol]

18. monosaccharide-transporting ATPase, EC 3.6.3.17
   H2O [cytosol] + ATP [cytosol] + Thyminose [extracellular space] => ADP [cytosol] + Phosphate [cytosol] + H+ [cytosol] + Thyminose [cytosol]
   Genes: MGMAQ_RS12500

19. Inorganic phosphate transporter, EC 2.A.20.-.-
   Phosphate [cytosol] + H+ [cytosol] => Phosphate [extracellular space] + H+ [extracellular space]
   Genes: MGMAQ_RS10965

20. ZN2t4
   Zn2+ [cytosol] + H+ [extracellular space] + K+ [extracellular space] <=> Zn2+ [extracellular space] + H+ [cytosol] + K+ [cytosol]
   Genes: MGMAQ_RS02015

21. Gly-Try ABC transporters, EC 3.A.1.5.-
   H2O [cytosol] + ATP [cytosol] + Gly-Tyr [extracellular space] => ADP [cytosol] + Phosphate [cytosol] + H+ [cytosol] + Gly-Tyr [cytosol]
   Genes: (MGMAQ_RS14750 and MGMAQ_RS08430) or (MGMAQ_RS00555 and MGMAQ_RS10245) or MGMAQ_RS08435 or MGMAQ_RS02745 or (MGMAQ_RS06375 and MGMAQ_RS08450)

22. Proton sodium antiport
   H+ [cytosol] + Na+ [extracellular space] <=> H+ [extracellular space] + Na+ [cytosol]
   Genes: MGMAQ_RS01075

23. chlorideion transport out via diffusion
   Cl- [cytosol] <=> Cl- [extracellular space]
   Genes: MGMAQ_RS02465

24. oligopeptide-transporting ATPase, EC 3.6.3.23, 3.A.1.5.-
   H2O [cytosol] + ATP [cytosol] + Ala-Leu [extracellular space] => ADP [cytosol] + Phosphate [cytosol] + H+ [cytosol] + Ala-Leu [cytosol]
   Genes: (MGMAQ_RS14750 and MGMAQ_RS08430) or (MGMAQ_RS00555 and MGMAQ_RS10245) or MGMAQ_RS08435 or MGMAQ_RS02745 or (MGMAQ_RS06375 and MGMAQ_RS08450)

25. cadminum transport out via antiport
   H+ [extracellular space] + K+ [extracellular space] + Cd2+ [cytosol] <=> H+ [cytosol] + K+ [cytosol] + Cd2+ [extracellular space]
   Genes: MGMAQ_RS02015

26. oligopeptide-transporting ATPase, EC 3.6.3.23
   H2O [cytosol] + ATP [cytosol] + gly-asp-L [extracellular space] => ADP [cytosol] + Phosphate [cytosol] + H+ [cytosol] + gly-asp-L [cytosol]
   Genes: (MGMAQ_RS14750 and MGMAQ_RS08430) or (MGMAQ_RS00555 and MGMAQ_RS10245) or MGMAQ_RS08435 or MGMAQ_RS02745 or (MGMAQ_RS06375 and MGMAQ_RS08450)

27. Dipeptide transport via ABC system (gly-pro-L), EC 3.A.1.5.-
   H2O [cytosol] + ATP [cytosol] + gly-pro-L [extracellular space] => ADP [cytosol] + Phosphate [cytosol] + H+ [cytosol] + gly-pro-L [cytosol]
   Genes: (MGMAQ_RS14750 and MGMAQ_RS08430) or (MGMAQ_RS00555 and MGMAQ_RS10245) or MGMAQ_RS08435 or MGMAQ_RS02745 or (MGMAQ_RS06375 and MGMAQ_RS08450)

28. sulfate transport in via proton symport, EC 2.A.53.-.-
   Sulfate [extracellular space] + H+ [extracellular space] <=> Sulfate [cytosol] + H+ [cytosol]
   Genes: MGMAQ_RS04185 and MGMAQ_RS06430 and MGMAQ_RS01425

29. cytochrome-c oxidase (H+/e- = 2), EC 1.9.3.1
   0.5 O2 [cytosol] + 6 H+ [cytosol] + 2 Cytochrome c2+ [cytosol] <=> H2O [cytosol] + 4 H+ [extracellular space] + 2 Cytochrome c3+ [cytosol]
   Genes: MGMAQ_RS13640 and MGMAQ_RS13645

30. D-ribose transport out via ABC system, EC 3.A.1.2.-
   H2O [cytosol] + ATP [cytosol] + D-Ribose [cytosol] => ADP [cytosol] + Phosphate [cytosol] + H+ [cytosol] + D-Ribose [extracellular space]
   Genes: MGMAQ_RS12500

31. Gly-Leu ABC transporters, EC 3.A.1.5.-
   H2O [cytosol] + ATP [cytosol] + Gly-Leu [extracellular space] => ADP [cytosol] + Phosphate [cytosol] + H+ [cytosol] + Gly-Leu [cytosol]
   Genes: (MGMAQ_RS14750 and MGMAQ_RS08430) or (MGMAQ_RS00555 and MGMAQ_RS10245) or MGMAQ_RS08435 or MGMAQ_RS02745 or (MGMAQ_RS06375 and MGMAQ_RS08450)

32. Biotin ABC transporter
   H2O [cytosol] + ATP [cytosol] + BIOT [extracellular space] => ADP [cytosol] + Phosphate [cytosol] + H+ [cytosol] + BIOT [cytosol]
   Genes: MGMAQ_RS08650

33. O2 transport via diffusion
   O2 [extracellular space] <=> O2 [cytosol]

34. choline transport via proton symport
   H+ [extracellular space] + Choline [extracellular space] <=> H+ [cytosol] + Choline [cytosol]
   Genes: MGMAQ_RS14315

35. Dipeptide transport via ABC system (gly-glu)
   H2O [cytosol] + ATP [cytosol] + gly-glu-L [extracellular space] => ADP [cytosol] + Phosphate [cytosol] + H+ [cytosol] + gly-glu-L [cytosol]
   Genes: (MGMAQ_RS14750 and MGMAQ_RS08430) or (MGMAQ_RS00555 and MGMAQ_RS10245) or MGMAQ_RS08435 or MGMAQ_RS02745 or (MGMAQ_RS06375 and MGMAQ_RS08450)

36. oligopeptide-transporting ATPase, EC 3.6.3.23, 3.A.1.5.-
   H2O [cytosol] + ATP [cytosol] + Ala-Gln [extracellular space] => ADP [cytosol] + Phosphate [cytosol] + H+ [cytosol] + Ala-Gln [cytosol]
   Genes: (MGMAQ_RS14750 and MGMAQ_RS08430) or (MGMAQ_RS00555 and MGMAQ_RS10245) or MGMAQ_RS08435 or MGMAQ_RS02745 or (MGMAQ_RS06375 and MGMAQ_RS08450)

37. Dipeptide transport via ABC system (met-ala), EC 3.A.1.5.-
   H2O [cytosol] + ATP [cytosol] + met-L-ala-L [extracellular space] => ADP [cytosol] + Phosphate [cytosol] + H+ [cytosol] + met-L-ala-L [cytosol]
   Genes: (MGMAQ_RS14750 and MGMAQ_RS08430) or (MGMAQ_RS00555 and MGMAQ_RS10245) or MGMAQ_RS08435 or MGMAQ_RS02745 or (MGMAQ_RS06375 and MGMAQ_RS08450)

38. Dipeptide transport via ABC system (gly-asn), EC 3.A.1.5.-
   H2O [cytosol] + ATP [cytosol] + gly-asn-L [extracellular space] => ADP [cytosol] + Phosphate [cytosol] + H+ [cytosol] + gly-asn-L [cytosol]
   Genes: (MGMAQ_RS14750 and MGMAQ_RS08430) or (MGMAQ_RS00555 and MGMAQ_RS10245) or MGMAQ_RS08435 or MGMAQ_RS02745 or (MGMAQ_RS06375 and MGMAQ_RS08450)

39. oligopeptide-transporting ATPase, EC 3.6.3.23, 3.A.1.5.-
   H2O [cytosol] + ATP [cytosol] + Ala-His [extracellular space] => ADP [cytosol] + Phosphate [cytosol] + H+ [cytosol] + Ala-His [cytosol]
   Genes: (MGMAQ_RS14750 and MGMAQ_RS08430) or (MGMAQ_RS00555 and MGMAQ_RS10245) or MGMAQ_RS08435 or MGMAQ_RS02745 or (MGMAQ_RS06375 and MGMAQ_RS08450)

40. CO2 transporter via diffusion
   CO2 [extracellular space] <=> CO2 [cytosol]

41. transport of 4-hydroxybenzyl alcohol [extraorganism-cytosol](passive)
   4-Hydroxy-benzylalcohol [cytosol] => 4-Hydroxy-benzylalcohol [extracellular space]

42. cobalt transport in/out via permease (no H+)
   Co2+ [extracellular space] => Co2+ [cytosol]

43. Copper transport via ABC system
   H2O [cytosol] + ATP [cytosol] + Cu2+ [extracellular space] => ADP [cytosol] + Phosphate [cytosol] + Cu2+ [cytosol] + H+ [cytosol]
   Genes: MGMAQ_RS00675 and MGMAQ_RS09920

44. Copper-transporting ATPase, EC 3.6.3.-, 3.6.3.4, 3.A.3.-.-
   H2O [cytosol] + ATP [cytosol] + Cu2+ [cytosol] => ADP [cytosol] + Phosphate [cytosol] + Cu2+ [extracellular space] + H+ [cytosol]
   Genes: MGMAQ_RS00675 and MGMAQ_RS09920